A KEGG organism pathway
Organism: Chlamydia pneumoniae TW-183 (Prokaryotes > Bacteria > Chlamydiota > Chlamydia)
Derived from the reference map by orthology, which does not show that the pathway is active here.

Reaction sequence 1
Step 1: Phosphatidate => CDP-diacylglycerol. CTP + Phosphatidate <=> Diphosphate + CDP-diacylglycerol (R01799, EC 2.7.7.41). Catalysed by phosphatidate cytidylyltransferase: CpB0589.
Step 2: CDP-diacylglycerol => Phosphatidylserine. CDP-diacylglycerol + L-Serine <=> CMP + Phosphatidylserine (R01800, EC 2.7.8.8). Catalysed by CDP-diacylglycerol---serine O-phosphatidyltransferase: CpB1020.
Step 3: Phosphatidylserine => Phosphatidylethanolamine. Phosphatidylserine <=> Phosphatidylethanolamine + CO2 (R02055, EC 4.1.1.65). Catalysed by phosphatidylserine decarboxylase: CpB0868.

Further reactions
sn-Glycerol 3-phosphate <=> Glycerone phosphate. sn-Glycerol 3-phosphate + NAD+ <=> Glycerone phosphate + NADH + H+ (R00842, EC 1.1.1.94). Catalysed by glycerol-3-phosphate dehydrogenase (NAD(P)+): CpB0884.
1-Acyl-sn-glycerol 3-phosphate => Phosphatidate. Phosphatidate + CoA <=> 1-Acyl-sn-glycerol 3-phosphate + Acyl-CoA (R02241, EC 2.3.1.51). Catalysed by 1-acyl-sn-glycerol-3-phosphate acyltransferase: CpB0591, CpB0953.
sn-Glycerol 3-phosphate <=> Glycerone phosphate. sn-Glycerol 3-phosphate + NADP+ <=> Glycerone phosphate + NADPH + H+ (R00844, EC 1.1.1.94). Catalysed by glycerol-3-phosphate dehydrogenase (NAD(P)+): CpB0884.
sn-Glycerol 3-phosphate => 1-Acyl-sn-glycerol 3-phosphate. sn-Glycerol 3-phosphate + Acyl-CoA <=> 1-Acyl-sn-glycerol 3-phosphate + CoA (R00851, EC 2.3.1.15). Catalysed by glycerol-3-phosphate O-acyltransferase: CpB0995.
CDP-diacylglycerol => Phosphatidylglycerophosphate. CDP-diacylglycerol + sn-Glycerol 3-phosphate <=> CMP + Phosphatidylglycerophosphate (R01801, EC 2.7.8.5). Catalysed by CDP-diacylglycerol---glycerol-3-phosphate 3-phosphatidyltransferase: CpB0984, CpB0639.

Name of this pathway: Glycerophospholipid metabolism - Chlamydia pneumoniae TW-183
KEGG pathway cpt00564
Class: Metabolism > Lipid metabolism

Modules complete in this genome
Phosphatidylethanolamine (PE) biosynthesis, PA => PS => PE (M00093)
